Organism: Bordetella bronchiseptica RB50. Proteins placed by automatic annotation (unreviewed entries).

Sub-pathway: malonyl-CoA from acetyl-CoA
Step 1 of 1: biotin carboxylase (EC 6.3.4.14). Genes: accC (BB4735, A0A0H3LRJ7), fabG (BB4389, A0A0H3LSG2), accC (BB1572, A0A0H3LT99)
  N(6)-biotinyl-L-lysyl-[protein] + hydrogencarbonate + ATP = N(6)-carboxybiotinyl-L-lysyl-[protein] + ADP + phosphate + H(+) [RHEA:13501]
Step 1 of 1: acetyl-CoA carboxytransferase (EC 2.1.3.15). Genes: accD (BB3772, A0A0H3LSI0)
  N(6)-carboxybiotinyl-L-lysyl-[protein] + acetyl-CoA = N(6)-biotinyl-L-lysyl-[protein] + malonyl-CoA [RHEA:54728]

Pathway: malonyl-CoA biosynthesis (lipid metabolism) in Bordetella bronchiseptica RB50.
